Pathway: Rap1 signaling pathway - Macaca thibetana thibetana (Pere David's macaque)
KEGG pathway mthb04015
Organism: Macaca thibetana thibetana (Pere David's macaque) (Eukaryotes > Animals > Mammals > Primates)
Genes are placed on KEGG's reference pathway by orthology. The organism may not use every step.
Class: Environmental Information Processing > Signal transduction

Rap1 is a small GTPase that controls diverse processes, such as cell adhesion, cell-cell junction formation and cell polarity. Like all G proteins, Rap1 cycles between an inactive GDP-bound and an active GTP-bound conformation. A variety of extracellular signals control this cycle through the regulation of several unique guanine nucleotide exchange factors (GEFs) and GTPase activating proteins (GAPs). Rap1 plays a dominant role in the control of cell-cell and cell-matrix interactions by regulating the function of integrins and other adhesion molecules in various cell types. Rap1 also regulates MAP kinase (MAPK) activity in a manner highly dependent on the context of cell types.

Interactions and regulation (reference wiring, genes placed by orthology)
Key: -> activation, -| inhibition, => induced expression, =| repressed expression, --- binding, -+- dissociation, ..> indirect effect, -/- lost interaction, ... state change.
DRD2/CNR1 -> GNAI3 group (GNAI3, GNAI2, GNAI1, GNAO1)
Calcium cation --- CALM2 group (CALM2, CALM3, CALML6, CALML4, CALM1, CALML5, CALML3, 126951481 [CALM], 126961592 [CALM])
CALM2 group -> ADCY1 group (ADCY1, ADCY2, ADCY3, ADCY4, ADCY5, ADCY6, ADCY7, ADCY8, ADCY9)
ADCY1 group -> 3',5'-Cyclic AMP
3',5'-Cyclic AMP -> RAPGEF3/RAPGEF4
RAPGEF3/RAPGEF4 -> RAP1A/RAP1B/126937705 [RAP1B]
MRAS -| RAPGEF5
RAPGEF5 -> RAP1A/RAP1B/126937705 [RAP1B]
GDP --- RAP1A/RAP1B/126937705 [RAP1B]
DOCK4 -> RAP1A/RAP1B/126937705 [RAP1B]
RAP1GAP -> RAP1A/RAP1B/126937705 [RAP1B]
RAP1A/RAP1B/126937705 [RAP1B] -> APBB1IP; ARAP3; the complex of SRC + FARP2; the complex of VAV2/VAV1/VAV3 + TIAM1; AFDN; KRIT1; RGS14; RASSF5; PRKD3/PRKD2/PRKD1; BRAF; MAP2K3/MAP2K6; PIK3CA group (PIK3CA, PIK3CB, PIK3CD, PIK3R2, PIK3R1, PIK3R3); PLCE1
RAP1A/RAP1B/126937705 [RAP1B] -| ID1; RALGDS group (RALGDS, 126929238 [RALGDS], 126929502 [RALGDS], 126929506 [RALGDS], 126929550 [RALGDS], 126929580 [RALGDS], 126929584 [RALGDS], 126929625 [RALGDS], 126929778 [RALGDS], 126929779 [RALGDS], 126929780 [RALGDS], 126947346 [RALGDS], 126964069 [RALGDS])
RALGDS group -> RALA/RALB; RAC1 group (RAC1, RAC2, RAC3, 126954326 [RAC1])
ID1 -| THBS1
ARAP3 -> RHOA
RHOA -> ACTG1 group (ACTG1, ACTB, 126932601 [ACTB_G1], 126958358 [ACTB_G1])
APBB1IP -> TLN1/TLN2; PFN4 group (PFN4, PFN1, PFN2, PFN3, 126946576 [PFN], 126953165 [PFN]); VASP/EVL/126937073 [ENAH]
TLN1/TLN2 -> ITGA2B/ITGB3
VASP/EVL/126937073 [ENAH] -> ACTG1 group
PFN4 group -> ACTG1 group
the complex of SRC + FARP2 -> CDC42/126953277 [CDC42]
CDC42/126953277 [CDC42] -> ACTG1 group; the complex of PRKCZ/PRKCI + PARD6A/PARD6B/126941471 [PARD6] + PARD3
RASSF5 -> ITGAL group (ITGAL, ITGB2, ITGB1, 126944175 [ITGAM])
RGS14 -> ITGAL group
KRIT1 -> CTNNB1
CTNNB1 -> CDH1
AFDN -> CTNND1
AFDN -| SIPA1
SIPA1 -> RAP1A/RAP1B/126937705 [RAP1B]
CTNND1 -> CDH1
the complex of VAV2/VAV1/VAV3 + TIAM1 -> RAC1 group
RAC1 group -> the complex of PRKCZ/PRKCI + PARD6A/PARD6B/126941471 [PARD6] + PARD3
PIK3CA group -> AKT2/AKT3/AKT1
MAP2K3/MAP2K6 -> MAPK11 group (MAPK11, MAPK12, MAPK13, MAPK14)
BRAF -> MAP2K1/MAP2K2
MAP2K1/MAP2K2 -> MAPK1/MAPK3 (phosphorylation)
PRKD3/PRKD2/PRKD1 -> ITGAL group
F2R group (F2R, F2RL3, P2RY1, FPR1, LPAR1, LPAR2, LPAR3, LPAR4, LPAR5, ADORA2A, ADORA2B, 126935655 [LPAR1]) -> 126929358 [GNAS]/126929369 [GNAS]; GNAQ
GNAQ -> PLCB3 group (PLCB3, PLCB2, PLCB1, PLCB4)
PLCB3 group -> Diacylglycerol; Calcium cation
Calcium cation -> RASGRP2
RASGRP2 -> RAP1A/RAP1B/126937705 [RAP1B]
Diacylglycerol -> RASGRP3
RASGRP3 -> RAP1A/RAP1B/126937705 [RAP1B]
126929358 [GNAS]/126929369 [GNAS] -> ADCY1 group
SIPA1L1 -> RAP1A/RAP1B/126937705 [RAP1B]
SIPA1L2 -> RAP1A/RAP1B/126937705 [RAP1B]
EGF group (EGF, FGF1, FGF2, FGF6, FGF3, FGF4, FGF9, FGF22, FGF16, FGF18, FGF10, FGF7, FGF20, FGF17, FGF8, FGF19, FGF21, FGF23, NGF, INS, IGF1, PDGFA, PDGFB, PDGFD, PDGFC, CSF1, KITLG, VEGFA, VEGFB, PGF, VEGFD, VEGFC, HGF, ANGPT1, ANGPT2, ANGPT4, EFNA4, EFNA3, EFNA1, EFNA2, EFNA5) -> EGFR group (EGFR, FGFR1, FGFR2, FGFR3, FGFR4, NGFR, INSR, IGF1R, PDGFRA, PDGFRB, CSF1R, KIT, FLT1, FLT4, KDR, MET, TEK, EPHA2)
EGFR group -> PLCB3 group; CRKL/CRK
CRKL/CRK -> RAPGEF1
RAPGEF1 -> RAP1A/RAP1B/126937705 [RAP1B]
CDH1 -> RAPGEF1
BCAR1 -> CRKL/CRK
126958307 [TRAV]/126951109 [TRBV] -> LAT
LAT -> the complex of LCP2 + FYB1 + SKAP1
CTNNB1 -> MAGI1/MAGI2/MAGI3
MAGI1/MAGI2/MAGI3 -> RAPGEF2/RAPGEF6
RAPGEF2/RAPGEF6 -> RAP1A/RAP1B/126937705 [RAP1B]
PLCG1 -> Diacylglycerol; Calcium cation
Diacylglycerol -> PRKCA/PRKCB/PRKCG
PRKCA/PRKCB/PRKCG -> PRKD3/PRKD2/PRKD1
PRKD3/PRKD2/PRKD1 -> RAP1A/RAP1B/126937705 [RAP1B]
the complex of LCP2 + SKAP1 -> RAP1A/RAP1B/126937705 [RAP1B]
GTP --- RAP1A/RAP1B/126937705 [RAP1B]
HRAS group (HRAS, KRAS, NRAS, RRAS) -> BRAF; RAF1; PLCE1
HRAS group --- GTP
RAF1 -> MAP2K1/MAP2K2

Genes
126929238: ral guanine nucleotide dissociation stimulator [K08732]
126929358: guanine nucleotide-binding protein G(s) subunit alpha [K04632]
126929369: guanine nucleotide-binding protein G(s) subunit alpha [K04632]
MAPK11 (126929437): p38 MAP kinase [K04441; EC 2.7.11.24]
MAPK12 (126929447): p38 MAP kinase [K04441; EC 2.7.11.24]
126929502: ral guanine nucleotide dissociation stimulator [K08732]
126929506: ral guanine nucleotide dissociation stimulator [K08732]
126929550: ral guanine nucleotide dissociation stimulator [K08732]
126929580: ral guanine nucleotide dissociation stimulator [K08732]
126929584: ral guanine nucleotide dissociation stimulator [K08732]
126929625: ral guanine nucleotide dissociation stimulator [K08732]
CSF1 (126929640): macrophage colony-stimulating factor 1 [K05453]
ADORA2A (126929656): adenosine receptor A2a [K04266]
MAPK1 (126929669): mitogen-activated protein kinase 1 [K04371; EC 2.7.11.24]
CRKL (126929691): C-crk adapter molecule crk [K04438]
126929778: ral guanine nucleotide dissociation stimulator [K08732]
126929779: ral guanine nucleotide dissociation stimulator [K08732]
126929780: ral guanine nucleotide dissociation stimulator [K08732]
GNAI3 (126929846): guanine nucleotide-binding protein G(i) subunit alpha [K04630]
KITLG (126929998): kit ligand isoform X1 [K05461]
ADCY6 (126930150): adenylate cyclase 6 [K08046; EC 4.6.1.1]
RAPGEF3 (126930152): Rap guanine nucleotide exchange factor 3 [K08014]
RAP1A (126930173): Ras-related protein Rap-1A [K04353]
MAGI3 (126930314): membrane-associated guanylate kinase-related [K06112]
LPAR5 (126930445): lysophosphatidic acid receptor 5 [K08390]
GRIN2B (126930739): glutamate receptor ionotropic, NMDA 2B [K05210]
NRAS (126930824): GTPase NRas [K07828]
NGF (126930848): beta-nerve growth factor [K02582]
RAP1B (126930986): Ras-related protein Rap-1B [K07836]
KRAS (126931572): GTPase KRas [K07827]
FGF23 (126931744): fibroblast growth factor 23 [K22428]
FGF6 (126931752): fibroblast growth factor 6 [K04358]
IGF1 (126931779): insulin-like growth factor I isoform X1 [K05459]
RAPGEF4 (126932480): rap guanine nucleotide exchange factor 4 isoform X1 [K04351]
126932601: actin, cytoplasmic 2 [K05692]
FARP2 (126932783): FERM, RhoGEF and pleckstrin domain protein 2 [K06082]
RALB (126933156): ras-related protein Ral-B [K07835]
PRKD3 (126933541): protein kinase D [K06070; EC 2.7.11.13]
ADCY3 (126933644): adenylate cyclase 3 [K08043; EC 4.6.1.1]
PFN4 (126933676): profilin-4 [K05759]
CALM2 (126934255): calmodulin-2 [K02183]
RASGRP3 (126934266): RAS guanyl-releasing protein 3 [K12362]
EFNA4 (126934418): ephrin-A4 isoform X1 [K05462]
EFNA3 (126934582): ephrin-A3 isoform X1 [K05462]
EFNA1 (126934657): ephrin-A1 [K05462]
SIPA1 (126935330): signal-induced proliferation-associated gene 1 [K08013]
PLCB3 (126935554): 1-phosphatidylinositol 4,5-bisphosphate phosphodiesterase beta-3 [K05858; EC 3.1.4.11]
RASGRP2 (126935564): RAS guanyl-releasing protein 2 [K12361]
VEGFB (126935608): vascular endothelial growth factor B isoform X1 [K16858]
126935655: lysophosphatidic acid receptor 1 [K04289]
HRAS (126935869): GTPase HRas isoform X1 [K02833]
INS (126935873): insulin isoform X1 [K04526]
DRD2 (126935923): dopamine receptor D2 [K04145]
FGF3 (126935967): fibroblast growth factor 3 [K04358]
FGF19 (126935968): fibroblast growth factor 19 [K22603]
FGF4 (126935973): fibroblast growth factor 4 [K04358]
CTNND1 (126936086): catenin (cadherin-associated protein), delta 1 [K05690]
PDGFD (126936264): platelet-derived growth factor D isoform X1 [K05450]
RAPGEF1 (126936885): Rap guanine nucleotide exchange factor 1 [K06277]
GRIN1 (126936897): glutamate receptor ionotropic, NMDA 1 [K05208]
RALGDS (126936899): ral guanine nucleotide dissociation stimulator [K08732]
VAV2 (126936911): guanine nucleotide exchange factor VAV [K05730]
126937073: enabled [K05746]
GNAQ (126937577): guanine nucleotide-binding protein G(q) subunit alpha [K04634]
126937705: Ras-related protein Rap-1B [K07836]
LPAR1 (126937741): lysophosphatidic acid receptor 1 [K04289]
TEK (126937984): angiopoietin-1 receptor isoform X1 [K05121; EC 2.7.10.1]
RASSF5 (126938008): Ras association domain-containing protein 5 [K08015]
TLN1 (126938021): talin [K06271]
PRKCA (126938340): protein kinase C alpha type isoform X1 [K02677; EC 2.7.11.13]
SKAP1 (126938516): src kinase associated phosphoprotein 1 [K17699]
ITGA2B (126938666): integrin alpha-IIb [K06476]
ADORA2B (126938806): adenosine receptor A2b [K04267]
CRK (126938875): C-crk adapter molecule crk [K04438]
MAP2K3 (126939044): mitogen-activated protein kinase kinase 3 [K04432; EC 2.7.12.2]
ACTG1 (126939111): actin, cytoplasmic 2 [K05692]
RAC3 (126939124): Ras-related C3 botulinum toxin substrate 3 [K07861]
ITGB3 (126939509): integrin beta-3 [K06493]
PFN1 (126939800): profilin-1 isoform X1 [K05759]
MAP2K6 (126939854): mitogen-activated protein kinase kinase 6 [K04433; EC 2.7.12.2]
NGFR (126939872): tumor necrosis factor receptor superfamily member 16 [K02583]
FGF9 (126940532): fibroblast growth factor 9 [K04358]
FLT1 (126940714): FMS-like tyrosine kinase 1 [K05096; EC 2.7.10.1]
126941471: LOW QUALITY PROTEIN: partitioning defective 6 homolog gamma-like [K06093]
SIPA1L3 (126941962): signal-induced proliferation-associated 1 like protein 3 [K17703]
AKT2 (126942032): RAC serine/threonine-protein kinase [K04456; EC 2.7.11.1]
PIK3R2 (126942202): phosphatidylinositol 3-kinase regulatory subunit beta isoform X1 [K02649]
SIPA1L2 (126942249): signal-induced proliferation-associated 1 like protein 2 [K17702]
F2RL3 (126942286): coagulation factor II (thrombin) receptor-like 3 [K04236]
LPAR2 (126942297): lysophosphatidic acid receptor 2 [K04291]
INSR (126942469): insulin receptor isoform X1 [K04527; EC 2.7.10.1]
VAV1 (126942510): guanine nucleotide exchange factor VAV [K05730]
MAP2K2 (126942673): mitogen-activated protein kinase kinase 2 [K04369; EC 2.7.12.2]
EFNA2 (126942796): ephrin-A2 [K05462]
FGF22 (126942993): fibroblast growth factor 22 [K04358]
FPR1 (126943054): formyl peptide receptor 1 [K04172]
AKT3 (126943096): RAC serine/threonine-protein kinase [K04456; EC 2.7.11.1]
RRAS (126943140): Ras-related protein R-Ras [K07829]
PRKCG (126943319): classical protein kinase C gamma type [K19663; EC 2.7.11.13]
PRKD2 (126943412): protein kinase D [K06070; EC 2.7.11.13]
VASP (126943479): vasodilator-stimulated phosphoprotein isoform X1 [K06274]
CALM3 (126943484): calmodulin-3 isoform X1 [K02183]
FGF21 (126943598): fibroblast growth factor 21 [K22429]
BCAR1 (126943713): breast cancer anti-estrogen resistance 1 [K05726]
GNAO1 (126943869): guanine nucleotide-binding protein G(o) subunit alpha [K04534]
PARD6A (126944023): partitioning defective 6 homolog alpha isoform X1 [K06093]
CDH1 (126944055): cadherin-1 [K05689]
ITGAL (126944173): integrin alpha-L [K05718]
126944175: integrin alpha-M isoform X1 [K06461]
PRKCB (126944386): classical protein kinase C beta type [K19662; EC 2.7.11.13]
MAPK3 (126944456): mitogen-activated protein kinase 3 isoform X1 [K04371; EC 2.7.11.24]
LAT (126944473): linker for activation of T cells family member 1 [K07362]
GRIN2A (126944576): glutamate receptor ionotropic, NMDA 2A [K05209]
ADCY9 (126944580): adenylate cyclase 9 [K08049; EC 4.6.1.1]
ADCY7 (126944901): adenylate cyclase 7 [K08047; EC 4.6.1.1]
LPAR4 (126946250): lysophosphatidic acid receptor 4 [K04275]
FGF16 (126946335): fibroblast growth factor 16 [K04358]
126946576: profilin-2-like [K05759]
VEGFD (126946911): vascular endothelial growth factor D isoform X1 [K05449]
126947346: ral guanine nucleotide dissociation stimulator [K08732]
P2RY1 (126947504): P2Y purinoceptor 1 [K04270]
PRKCI (126947535): atypical protein kinase C iota type [K06069; EC 2.7.11.13]
PIK3CA (126947557): phosphatidylinositol 4,5-bisphosphate 3-kinase catalytic subunit alpha isoform [K00922; EC 2.7.1.153]
MAGI1 (126947634): atrophin-1 interacting protein 3 (BAI1-associated protein 1) [K05631]
VAV3 (126947777): guanine nucleotide exchange factor VAV [K05730]
PIK3CB (126948170): phosphatidylinositol 4,5-bisphosphate 3-kinase catalytic subunit beta isoform [K00922; EC 2.7.1.153]
MRAS (126948197): Ras-related protein M-Ras [K07831]
PFN2 (126948247): profilin-2 isoform X1 [K05759]
CTNNB1 (126948505): catenin beta 1 [K02105]
GNAI2 (126948709): guanine nucleotide-binding protein G(i) subunit alpha [K04630]
RHOA (126948741): transforming protein RhoA [K04513]
RAF1 (126949054): RAF proto-oncogene serine/threonine-protein kinase [K04366; EC 2.7.11.1]
ADCY5 (126949094): adenylate cyclase 5 [K08045; EC 4.6.1.1]
BRAF (126949633): B-Raf proto-oncogene serine/threonine-protein kinase [K04365; EC 2.7.11.1]
DOCK4 (126949809): dedicator of cytokinesis protein 4 isoform X1 [K17697]
MAGI2 (126949884): atrophin-1 interacting protein 1 [K05629]
GNAI1 (126949885): guanine nucleotide-binding protein G(i) subunit alpha [K04630]
HGF (126949900): hepatocyte growth factor isoform X1 [K05460]
KRIT1 (126949909): Krev interaction trapped protein 1 [K17705]
RAPGEF5 (126950012): Rap guanine nucleotide exchange factor 5 [K08019]
RALA (126950131): ras-related protein Ral-A [K07834]
ADCY1 (126950155): adenylate cyclase 1 [K08041; EC 4.6.1.1]
EGFR (126950202): epidermal growth factor receptor [K04361; EC 2.7.10.1]
ACTB (126950494): actin, cytoplasmic 1 isoform X1 [K05692]
RAC1 (126950508): ras-related C3 botulinum toxin substrate 1 isoform X1 [K04392]
PDGFA (126950578): platelet-derived growth factor subunit A isoform X1 [K04359]
ITGB2 (126950616): integrin beta-2 isoform X1 [K06464]
126951109: T-cell receptor beta chain V region [K10785]
MET (126951204): proto-oncogene tyrosine-protein kinase Met [K05099; EC 2.7.10.1]
126951481: calmodulin-1-like [K02183]
TIAM1 (126951691): T-lymphoma invasion and metastasis-inducing protein 1 [K05731]
PRKCZ (126951757): atypical protein kinase C zeta type [K18952; EC 2.7.11.13]
CNR1 (126951988): cannabinoid receptor 1 [K04277]
CALML6 (126952282): calmodulin-like protein 6 [K02183]
VEGFA (126952424): vascular endothelial growth factor A isoform X1 [K05448]
AFDN (126952445): afadin [K05702]
MAPK13 (126952773): p38 MAP kinase [K04441; EC 2.7.11.24]
MAPK14 (126952775): p38 MAP kinase [K04441; EC 2.7.11.24]
PIK3CD (126952893): phosphatidylinositol 4,5-bisphosphate 3-kinase catalytic subunit delta isoform isoform X1 [K00922; EC 2.7.1.153]
126953165: profilin-2-like [K05759]
126953277: cell division control protein 42 homolog [K04393]
PDGFC (126954312): platelet-derived growth factor C [K05450]
126954326: ras-related C3 botulinum toxin substrate 1-like [K04392]
KDR (126954733): vascular endothelial growth factor receptor 2 [K05098; EC 2.7.10.1]
PDGFRA (126954734): platelet-derived growth factor receptor alpha [K04363; EC 2.7.10.1]
KIT (126954735): mast\/stem cell growth factor receptor Kit isoform X1 [K05091; EC 2.7.10.1]
RAP1GAP (126954840): RAP1 GTPase activating protein 1 [K17700]
RAPGEF2 (126954894): Rap guanine nucleotide exchange factor 2 [K08018]
EGF (126954925): pro-epidermal growth factor isoform X1 [K04357]
FGF2 (126954986): fibroblast growth factor 2 [K18497]
FGFR3 (126955560): fibroblast growth factor receptor 3 isoform X1 [K05094; EC 2.7.10.1]
VEGFC (126955710): vascular endothelial growth factor C isoform X1 [K05449]
RAPGEF6 (126955962): Rap guanine nucleotide exchange factor 6 [K08020]
ADCY2 (126956053): adenylate cyclase 2 [K08042; EC 4.6.1.1]
CDC42 (126956242): cell division control protein 42 homolog isoform X1 [K04393]
FLT4 (126956306): FMS-like tyrosine kinase 4 [K05097; EC 2.7.10.1]
FGFR4 (126956321): fibroblast growth factor receptor 4 isoform X1 [K05095; EC 2.7.10.1]
RGS14 (126956332): regulator of G-protein signaling 14 [K17706]
PFN3 (126956385): profilin-3 [K05759]
FYB1 (126956446): FYN binding protein [K17698]
PIK3R1 (126956531): phosphatidylinositol 3-kinase regulatory subunit alpha isoform X1 [K02649]
PDGFRB (126956582): platelet-derived growth factor receptor beta [K05089; EC 2.7.10.1]
CSF1R (126956584): macrophage colony-stimulating factor 1 receptor [K05090; EC 2.7.10.1]
EPHA2 (126956768): Eph receptor A2 [K05103; EC 2.7.10.1]
LCP2 (126956975): lymphocyte cytosolic protein 2 [K07361]
FGF18 (126956981): fibroblast growth factor 18 [K04358]
EFNA5 (126957121): ephrin-A5 isoform X1 [K05462]
FGF10 (126957199): fibroblast growth factor 10 [K04358]
ARAP3 (126957237): arf-GAP with Rho-GAP domain, ANK repeat and PH domain-containing protein 3 isoform X1 [K12490]
FGF1 (126957258): LOW QUALITY PROTEIN: fibroblast growth factor 1 [K18496]
F2R (126957589): coagulation factor II (thrombin) receptor [K03914]
THBS1 (126957930): thrombospondin-1 [K16857]
MAP2K1 (126957976): mitogen-activated protein kinase kinase 1 [K04368; EC 2.7.12.2]
CALML4 (126958173): LOW QUALITY PROTEIN: calmodulin-like protein 4 [K02183]
126958307: T cell receptor alpha chain V region [K10784]
126958358: LOW QUALITY PROTEIN: actin-like [K05692]
EVL (126958430): Ena/VASP-like protein [K23487]
FGF7 (126958707): fibroblast growth factor 7 [K04358]
TLN2 (126958725): talin [K06271]
SIPA1L1 (126958761): signal-induced proliferation-associated 1 like protein 1 [K17701]
ADCY4 (126958798): adenylate cyclase 4 [K08044; EC 4.6.1.1]
IGF1R (126959327): insulin-like growth factor 1 receptor isoform X1 [K05087; EC 2.7.10.1]
PRKD1 (126959387): protein kinase D [K06070; EC 2.7.11.13]
AKT1 (126959416): RAC serine/threonine-protein kinase [K04456; EC 2.7.11.1]
PGF (126959573): placenta growth factor isoform X1 [K16859]
CALM1 (126959699): calmodulin-1 isoform X1 [K02183]
PLCB2 (126959796): 1-phosphatidylinositol 4,5-bisphosphate phosphodiesterase beta-2 isoform X1 [K05858; EC 3.1.4.11]
FGF20 (126960920): fibroblast growth factor 20 [K04358]
ANGPT2 (126961064): angiopoietin-2 isoform X1 [K05466]
FGFR1 (126961189): fibroblast growth factor receptor 1 isoform X1 [K04362; EC 2.7.10.1]
FGF17 (126961295): fibroblast growth factor 17 isoform X1 [K04358]
ADCY8 (126961343): adenylate cyclase 8 [K08048; EC 4.6.1.1]
PIK3R3 (126961422): phosphatidylinositol 3-kinase regulatory subunit gamma isoform X1 [K02649]
126961592: calmodulin-1-like [K02183]
ANGPT1 (126961624): angiopoietin-1 isoform X1 [K05465]
PLCE1 (126962017): 1-phosphatidylinositol 4,5-bisphosphate phosphodiesterase epsilon-1 isoform X1 [K05860; EC 3.1.4.11]
CALML5 (126962311): calmodulin-like protein 5 [K02183]
CALML3 (126962328): calmodulin-like protein 3 [K02183]
FGFR2 (126962662): fibroblast growth factor receptor 2 isoform X1 [K05093; EC 2.7.10.1]
FGF8 (126962737): fibroblast growth factor 8 isoform X1 [K04358]
APBB1IP (126962868): amyloid beta A4 precursor protein-binding family B member 1-interacting protein [K17704]
ITGB1 (126962945): integrin beta-1 isoform X1 [K05719]
PARD3 (126962979): partitioning defective 3 homolog isoform X1 [K04237]
LPAR3 (126963632): lysophosphatidic acid receptor 3 [K04294]
PDGFB (126963759): platelet-derived growth factor subunit B [K17386]
RAC2 (126963767): Ras-related C3 botulinum toxin substrate 2 [K07860]
PLCG1 (126963902): 1-phosphatidylinositol 4,5-bisphosphate phosphodiesterase gamma-1 isoform X1 [K01116; EC 3.1.4.11]
126964069: ral guanine nucleotide dissociation stimulator [K08732]
SRC (126964210): proto-oncogene tyrosine-protein kinase Src isoform X1 [K05704; EC 2.7.10.2]
ANGPT4 (126964222): angiopoietin-4 isoform X1 [K05467]
ID1 (126964315): DNA-binding protein inhibitor ID1 [K04680]
PARD6B (126964388): partitioning defective 6 homolog beta [K06093]
PLCB1 (126964414): 1-phosphatidylinositol 4,5-bisphosphate phosphodiesterase beta-1 isoform X1 [K05858; EC 3.1.4.11]
PLCB4 (126964415): 1-phosphatidylinositol 4,5-bisphosphate phosphodiesterase beta-4 isoform X1 [K05858; EC 3.1.4.11]

Compounds on the reference map, across all species
GDP; GTP; Calcium cation; Diacylglycerol; 3',5'-Cyclic AMP

Related pathways
MAPK signaling pathway; Ras signaling pathway; Calcium signaling pathway; PI3K-Akt signaling pathway; Focal adhesion; Adherens junction; T cell receptor signaling pathway; Regulation of actin cytoskeleton
